Lipoprotein biosynthesis (N-acyl transfer) in Duganella phyllosphaerae

Class: Protein modification. Proteins placed by automatic annotation (unreviewed entries).

Member: apolipoprotein N-acyltransferase (EC 2.3.1.269). Genes: lnt (DUPY_23870, A0A1E7WNP4)
  N-terminal S-1,2-diacyl-sn-glyceryl-L-cysteinyl-[lipoprotein] + a glycerophospholipid = N-acyl-S-1,2-diacyl-sn-glyceryl-L-cysteinyl-[lipoprotein] + a 2-acyl-sn-glycero-3-phospholipid + H(+) [RHEA:48228]
